One subsystem of EMBL GEMs Clostridium lundense DSM 17049, a genome-scale metabolic model of Clostridium lundense DSM 17049: 4 reactions and 4 genes.
The model file names no subsystems; reactions are grouped by the subsystem or pathway that their identifiers have in BiGG, VMH, KEGG or MetaCyc, so a group may be only a fragment of its pathway.

reaction | equation | compartment | EC | gene rule | PMID
Malic enzyme (NAD) | L-Malate + NAD+ => CO2 + NADH + Pyruvate | cytosol | 1.1.1.39 | WP_027623731.1 or WP_027624138.1 | -
Malic enzyme (NADP) | L-Malate + NADP+ => CO2 + NADPH + Pyruvate | cytosol | 1.1.1.40 | WP_027623731.1 or WP_027624138.1 | -
Inorganic diphosphatase | H2O + Diphosphate => H+ + 2 Phosphate | cytosol | 3.6.1.1 | WP_027624758.1 | -
Phosphoenolpyruvate carboxykinase | ATP + Oxaloacetate => ADP + CO2 + Phosphoenolpyruvate | cytosol | 4.1.1.49 | WP_027626193.1 | -

Subsystem: Anaplerotic Reactions